A KEGG organism pathway
Organism: Siccibacter colletis (Prokaryotes > Bacteria > Enterobacteria > Siccibacter)
Derived from the reference map by orthology, which does not show that the pathway is active here.

Reaction sequence 1
1. L-Serine + L-Homocysteine => L-Cystathionine. L-Serine + L-Homocysteine <=> L-Cystathionine + H2O (R01290, EC 4.2.1.22). Catalysed by cystathionine beta-synthase: KFZ77_13915.
2. L-Cystathionine => L-Cysteine. L-Cystathionine + H2O <=> L-Cysteine + Ammonia + 2-Oxobutanoate (R01001, EC 4.4.1.1). Catalysed by cystathionine gamma-lyase: KFZ77_13920.

Reaction sequence 2 (genes listed for only part of it)
1. Tetrahydrofolate <=> 5,10-Methylenetetrahydrofolate. 5,10-Methylenetetrahydrofolate + Glycine + H2O <=> Tetrahydrofolate + L-Serine (R00945, EC 2.1.2.1). Catalysed by glycine hydroxymethyltransferase: KFZ77_14445.
2. 5,10-Methylenetetrahydrofolate <=> 5,10-Methenyltetrahydrofolate. 5,10-Methylenetetrahydrofolate + NADP+ <=> 5,10-Methenyltetrahydrofolate + NADPH (R01220, EC 1.5.1.5). Catalysed by methylenetetrahydrofolate dehydrogenase (NADP+) / methenyltetrahydrofolate cyclohydrolase: folD (KFZ77_05025).
3. 5,10-Methenyltetrahydrofolate <=> 10-Formyltetrahydrofolate. 5,10-Methenyltetrahydrofolate + H2O <=> 10-Formyltetrahydrofolate + H+ (R01655, EC 3.5.4.9). Catalysed by methylenetetrahydrofolate dehydrogenase (NADP+) / methenyltetrahydrofolate cyclohydrolase: folD.
4. 10-Formyltetrahydrofolate <=> Tetrahydrofolate. Reaction R00943. No gene is listed for this step.

Further reactions
L-Methionine => S-Adenosyl-L-methionine. Orthophosphate + Diphosphate + S-Adenosyl-L-methionine <=> ATP + L-Methionine + H2O (R00177, EC 2.5.1.6). Catalysed by S-adenosylmethionine synthetase: metK (KFZ77_16280).
5-Methyltetrahydrofolate <=> Tetrahydrofolate. 5-Methyltetrahydrofolate + L-Homocysteine <=> Tetrahydrofolate + L-Methionine (R00946, EC 2.1.1.13). Catalysed by 5-methyltetrahydrofolate--homocysteine methyltransferase: metH (KFZ77_17860).
Tetrahydrofolate <=> 5,10-Methylenetetrahydrofolate. [Protein]-S8-aminomethyldihydrolipoyllysine + Tetrahydrofolate <=> Dihydrolipoylprotein + 5,10-Methylenetetrahydrofolate + Ammonia (R04125, EC 2.1.2.10). Catalysed by glycine cleavage system T protein (aminomethyltransferase): gcvT (KFZ77_16165).
5,10-Methylenetetrahydrofolate <=> Dihydrofolate. dUMP + 5,10-Methylenetetrahydrofolate <=> Dihydrofolate + dTMP (R02101, EC 2.1.1.45). Catalysed by thymidylate synthase: thyA (KFZ77_15800).
Dihydrofolate <=> Tetrahydrofolate. Tetrahydrofolate + NAD+ <=> Dihydrofolate + NADH + H+ (R00936, EC 1.5.1.3). Catalysed by dihydrofolate reductase: folA (KFZ77_03295); dihydromonapterin reductase / dihydrofolate reductase: folM (KFZ77_08570).
Dihydrofolate <=> Tetrahydrofolate. Tetrahydrofolate + NADP+ <=> Dihydrofolate + NADPH + H+ (R00939, EC 1.5.1.3). Catalysed by dihydrofolate reductase: folA; dihydromonapterin reductase / dihydrofolate reductase: folM.
5,10-Methylenetetrahydrofolate => 5-Methyltetrahydrofolate. 5-Methyltetrahydrofolate + NAD+ <=> 5,10-Methylenetetrahydrofolate + NADH + H+ (R07168, EC 1.5.1.54). Catalysed by methylenetetrahydrofolate reductase (NADH): metF (KFZ77_18195).
5,10-Methenyltetrahydrofolate => Folinic acid. Folinic acid <=> 5,10-Methenyltetrahydrofolate + H2O (R02300, EC 2.1.2.10). Catalysed by glycine cleavage system T protein (aminomethyltransferase): gcvT.
Folinic acid => 5,10-Methenyltetrahydrofolate. ATP + Folinic acid + H+ <=> ADP + Orthophosphate + 5,10-Methenyltetrahydrofolate (R02301, EC 6.3.3.2). Catalysed by 5-formyltetrahydrofolate cyclo-ligase: KFZ77_16200.
5,10-Methenyltetrahydrofolate => Tetrahydrofolate. 5'-Phosphoribosylglycinamide + 5,10-Methenyltetrahydrofolate + H2O <=> 5'-Phosphoribosyl-N-formylglycinamide + Tetrahydrofolate (R04326, EC 2.1.2.2). Catalysed by phosphoribosylglycinamide formyltransferase 1: purN (KFZ77_14225).
10-Formyltetrahydrofolate => Tetrahydrofolate. 10-Formyltetrahydrofolate + H2O <=> Formate + Tetrahydrofolate (R00944, EC 3.5.1.10). Catalysed by formyltetrahydrofolate deformylase: purU (KFZ77_10870).
10-Formyltetrahydrofolate <=> Tetrahydrofolate. 10-Formyltetrahydrofolate + 5'-Phosphoribosylglycinamide <=> Tetrahydrofolate + 5'-Phosphoribosyl-N-formylglycinamide (R04325, EC 2.1.2.2). Catalysed by phosphoribosylglycinamide formyltransferase 1: purN.
10-Formyltetrahydrofolate <=> Tetrahydrofolate. 10-Formyltetrahydrofolate + 1-(5'-Phosphoribosyl)-5-amino-4-imidazolecarboxamide <=> Tetrahydrofolate + 1-(5'-Phosphoribosyl)-5-formamido-4-imidazolecarboxamide (R04560, EC 2.1.2.3). Catalysed by phosphoribosylaminoimidazolecarboxamide formyltransferase / IMP cyclohydrolase: purH (KFZ77_17925).
Folate => Tetrahydrofolate. Tetrahydrofolate + 2 NAD+ <=> Folate + 2 NADH + 2 H+ (R00937, EC 1.5.1.3). Catalysed by dihydrofolate reductase: folA.
Folate => Tetrahydrofolate. Tetrahydrofolate + 2 NADP+ <=> Folate + 2 NADPH + 2 H+ (R00940, EC 1.5.1.3). Catalysed by dihydrofolate reductase: folA.
Folate <=> Dihydrofolate. Dihydrofolate + NAD+ <=> Folate + NADH + H+ (R02235, EC 1.5.1.3). Catalysed by dihydrofolate reductase: folA.
Folate <=> Dihydrofolate. Dihydrofolate + NADP+ <=> Folate + NADPH + H+ (R02236, EC 1.5.1.3). Catalysed by dihydrofolate reductase: folA.

Other genes on the map
gcvP (KFZ77_16155): aminomethyl-transferring glycine dehydrogenase [K00281; EC 1.4.4.2]
lpdA (KFZ77_03635): dihydrolipoyl dehydrogenase [K00382; EC 1.8.1.4]
gcvH (KFZ77_16160): glycine cleavage system protein GcvH [K02437]

The pathway described above: One carbon pool by folate - Siccibacter colletis
KEGG pathway scol00670
Class: Metabolism > Metabolism of cofactors and vitamins

Modules complete in this genome
Tetrahydrofolate biosynthesis, GTP => THF (M00126)
Cysteine biosynthesis, homocysteine + serine => cysteine (M00338)
Glycine cleavage system (M00621)
